AGORA2 Klebsiella oxytoca ERR2221287: Reactions with no subsystem
Organism: Klebsiella oxytoca ERR2221287
1 reaction.

1. bio1
   0.0030965 10-Formyltetrahydrofolate + 0.0030965 2-Demethylmenaquinone 8 + 0.0030965 5-Methyltetrahydrofolate + 0.0030965 acyl carrier protein + 0.025011 Peptidoglycan polymer (n subunits) + 0.0030965 Adenosylcobalamin + 0.42793 L-alanine + 0.0030965 S-Adenosyl-L-methionine + 0.2467 L-arginine + 0.20083 L-asparagine + 0.20083 L-aspartate + 40.1102 ATP + 0.0030965 calcium(2+) + 0.0030965 Chloride + 0.010648 cardiolipin (tetraoctadecanoyl, n-C18:0) + 0.010648 cardiolipin (14-methyl-hexadecanoyl, anteiso-C17) + 0.010648 cardiolipin (15-methyl-hexadecanoyl, iso-C17) + 0.0030965 CoA + 0.0030965 Co2+ + 0.025011 core oligosaccharide lipid A + 0.084104 CTP + 0.0030965 Cu2+ + 0.076147 L-cysteine + 0.014381 dATP + 0.017659 dCTP + 0.017659 dGTP + DNA replication + 0.02504 dTDP-L-rhamnose + 0.014381 dTTP + 0.0030965 FAD + 0.0030965 Fe2+ + 0.0030965 Fe3+ + 0.21909 L-glutamine + 0.21909 L-glutamate + 0.50987 Glycine + 0.0030965 Reduced glutathione + 0.13541 GTP + 35.5403 H2O + 0.079264 L-histidine + 0.2418 L-isoleucine + 0.0030965 potassium + 0.02504 KDO(2)-lipid IV(A) with laurate + 0.37539 L-leucine + 0.28544 L-lysine + 0.1278 L-methionine + 0.0030965 magnesium + 0.0030965 Mn2+ + 0.0030965 Menaquinone 8 + 0.0030965 NAD+ + 0.0030965 NADP+ + 0.010648 phosphatidylethanolamine (dioctadecanoyl, n-C18:0) + 0.010648 Phosphatidylethanolamine (14-methyl-hexadecanoyl, anteiso-C17) + 0.010648 Phosphatidylethanolamine (15-methyl-hexadecanoyl, iso-C17) + 0.010648 Phosphatidylglycerol (dioctadecanoyl, n-C18:0) + 0.010648 Phosphatidylglycerol (14-methyl-hexadecanoyl, anteiso-C17) + 0.010648 Phosphatidylglycerol (15-methyl-hexadecanoyl, iso-C17) + 0.15452 L-phenylalanine + 0.0030965 Protoheme + 0.18435 L-proline + Protein biosynthesis + 0.0030965 Putrescine + 0.0030965 Pyridoxal 5-phosphate + 0.0030965 Ubiquinone-8 + 0.0030965 Riboflavin + RNA transcription + 0.17946 L-serine + 0.0030965 Siroheme + 0.0030965 sulfate + 0.0030965 Spermidine + 0.0030965 5,6,7,8-Tetrahydrofolate + 0.0030965 Thiamine diphosphate + 0.21107 L-threonine + 0.047202 L-tryptophan + 0.12068 L-tyrosine + 0.025011 Undecaprenyl diphosphate + 0.090832 UTP + 0.35223 L-valine + 0.0030965 Zinc → 0.025011 Peptidoglycan polymer (n-1 subunits) + 40 ADP + 0.0030965 apoprotein + Produced biomass + 0.0030965 Cobinamide + 0.0030965 5,6-Dimethylbenzimidazole + 40 H+ + 39.9969 phosphate + 0.4846 Diphosphate  (cytoplasm)